# Cytoskeleton organisation > nuclear dynamics > nuclear movement

Organism: Eragrostis curvula
Source: MapMan bin assignment (PLAZA 5.0)

Cytoskeleton organisation > nuclear dynamics > nuclear movement > SUN-WIP cytoskeleton-nucleoskeleton-linker complex (5):
EJB05_01098 EJB05_32293 EJB05_39169 EJB05_43477 EJB05_48492

Cytoskeleton organisation > nuclear dynamics > nuclear movement > myosin-SUN-WIP adaptor (WIT) (1):
EJB05_32795

Identifier: 20.4.2
Parent bin: Cytoskeleton organisation > nuclear dynamics
Child terms with annotated genes: Cytoskeleton organisation > nuclear dynamics > nuclear movement > SUN-WIP cytoskeleton-nucleoskeleton-linker complex (5); Cytoskeleton organisation > nuclear dynamics > nuclear movement > myosin-SUN-WIP adaptor (WIT) (1)
